TNFRSF9: predicted functional interactions
Reactome functional interaction network. Organism: Homo sapiens.

- TNFRSF9 has a predicted functional interaction (classifier score) with TRAF1 (0.92), TRAF3 (0.91).